# Lysosome - Parasteatoda tepidariorum (common house spider)
KEGG pathway ptep04142
Organism: Parasteatoda tepidariorum (common house spider) (Eukaryotes > Animals > other Arthropods > Chelicerates)
Derived from the reference map by orthology, which does not show that the pathway is active here.
Class: Cellular Processes > Transport and catabolism

[Genes]
* Clc (107454204): clathrin light chain [K04644]
* Chc (107446477): clathrin heavy chain 1 [K04646]
* AP-2alpha (107457070): AP-2 complex subunit alpha-2 [K11824]
* AP-2mu (107449011): AP-2 complex subunit mu [K11826]
* AP-2sigma (107453013): AP-2 complex subunit sigma [K11827]
* 107451020: AP-3 complex subunit delta-1 isoform X1 [K12396]
* rb (107439071): AP-3 complex subunit beta-2 [K12397]
* cm (107449018): AP-3 complex subunit mu-2 [K12398]
* 107438129: AP-3 complex subunit sigma-2 [K12399]
* or (107438737): AP-3 complex subunit sigma-2 [K12399]
* Blos1 (107439044): biogenesis of lysosome-related organelles complex 1 subunit 1 [K20185]
* Blos3 (107444709): biogenesis of lysosome-related organelles complex 1 subunit 3 isoform X1 [K20186]
* Blos4 (107440739): biogenesis of lysosome-related organelles complex 1 subunit 4 [K08366]
* Muted (107437826): biogenesis of lysosome-related organelles complex 1 subunit 5 [K20187]
* Snapin (107453312): SNARE-associated protein Snapin [K20002]
* Snap29 (107449846): synaptosomal-associated protein 29 [K08509]
* 107452563: formylglycine-generating enzyme [K13444; EC 1.8.3.7]
* Gnptab (107456786): N-acetylglucosamine-1-phosphotransferase subunits alpha/beta [K08239; EC 2.7.8.17]
* 107454505: N-acetylglucosamine-1-phosphotransferase subunit gamma [K10087]
* Lerp (107436175): cation-independent mannose-6-phosphate receptor isoform X1 [K06564]
* 107436253: cation-dependent mannose-6-phosphate receptor isoform X1 [K10089]
* 107442642: cation-dependent mannose-6-phosphate receptor isoform X2 [K10089]
* 107443634: platelet glycoprotein 4 [K12384]
* 107443635: lysosome membrane protein 2 isoform X1 [K12384]
* AP-1gamma (107448549): AP-1 complex subunit gamma-1 [K12391]
* AP-1-2beta (107439336): AP-1 complex subunit beta-1 [K12392]
* AP-1mu (107437353): AP-1 complex subunit mu-1 isoform X1 [K12393]
* AP-1sigma (107444044): AP-1 complex subunit sigma-2 [K12394]
* 107454087: AP-1 complex subunit sigma-2 [K12394]
* 107436829: AP-4 complex subunit epsilon-1 [K12400]
* 107437351: AP-4 complex subunit beta-1 [K12401]
* 107450493: AP-4 complex subunit mu-1 [K12402]
* Gga (107447268): ADP-ribosylation factor-binding protein GGA1 [K12404]
* 107440473: AP-5 complex subunit beta-1 isoform X1 [K19022]
* 107454615: AP-5 complex subunit mu-1 isoform X1 [K19023]
* 107436299: AP-5 complex subunit zeta-1 isoform X1 [K19025]
* Sptz (107442780): zinc finger FYVE domain-containing protein 26 isoform X1 [K19027]
* Cln3 (107441642): battenin isoform X1 [K12389]
* Vps29 (107441788): vacuolar protein sorting-associated protein 29 [K18467]
* Vps35 (107448764): vacuolar protein sorting-associated protein 35 isoform X1 [K18468]
* Vps26 (107453377): vacuolar protein sorting-associated protein 26B-like [K18466]
* 107438128: ras-related protein rab7 [K07897; EC 3.6.5.2]
* 107446981: ras-related protein rab7 [K07897; EC 3.6.5.2]
* Plekhm1 (107438681): uncharacterized protein [K23282]
* 107456819: V-type proton ATPase catalytic subunit [K02145; EC 7.1.2.2]
* Vha55 (107443915): V-type proton ATPase subunit [K02147]
* Vha44 (107445108): V-type proton ATPase subunit [K02148]
